Lipoprotein biosynthesis (diacylglyceryl transfer) in Gimesia aquarii

Class: Protein modification. Proteins placed by automatic annotation (unreviewed entries).

Member: phosphatidylglycerol--prolipoprotein diacylglyceryl transferase (EC 2.5.1.145). Genes: lgt (V202x_17690, A0A517WT20)
  L-cysteinyl-[prolipoprotein] + a 1,2-diacyl-sn-glycero-3-phospho-(1'-sn-glycerol) = an S-1,2-diacyl-sn-glyceryl-L-cysteinyl-[prolipoprotein] + sn-glycerol 1-phosphate + H(+) [RHEA:56712]
